A KEGG organism pathway
Organism: Moorena producens (Prokaryotes > Bacteria > Cyanobacteriota > Moorena)
The steps and any description are KEGG's general ones. This genome's genes are matched to them by orthology.

[Reaction sequence 1 (genes listed for only part of it)]
1) L-Glutamate => 4-Aminobutanoate. Reaction R00261. No gene is listed for this step.
2) 4-Aminobutanoate <=> Succinate semialdehyde. 4-Aminobutanoate + 2-Oxoglutarate <=> Succinate semialdehyde + L-Glutamate (R01648, EC 2.6.1.19). Catalysed by 4-aminobutyrate aminotransferase / (S)-3-amino-2-methylpropionate transaminase / 5-aminovalerate transaminase: BJP34_01845.
3) Succinate semialdehyde => Succinate. Succinate semialdehyde + NAD+ + H2O <=> Succinate + NADH + H+ (R00713, EC 1.2.1.16). Catalysed by succinate-semialdehyde dehydrogenase / glutarate-semialdehyde dehydrogenase: BJP34_17380. Alternatively: Succinate semialdehyde + NADP+ + H2O <=> Succinate + NADPH + H+ (R00714, EC 1.2.1.16, 1.2.1.79). Catalysed by succinate-semialdehyde dehydrogenase / glutarate-semialdehyde dehydrogenase: BJP34_17380.

[Further reactions]
L-Glutamate <=> Ammonia + 2-Oxoglutarate. L-Glutamate + NADP+ + H2O <=> 2-Oxoglutarate + Ammonia + NADPH + H+ (R00248, EC 1.4.1.4). Catalysed by glutamate dehydrogenase (NADP+): BJP34_31490.
L-Glutamate => L-Glutamine. ATP + L-Glutamate + Ammonia <=> ADP + Orthophosphate + L-Glutamine (R00253, EC 6.3.1.2). Catalysed by glutamine synthetase: BJP34_21485, BJP34_33910.
L-Glutamine => Ammonia + L-Glutamate. L-Glutamine + H2O <=> L-Glutamate + Ammonia (R00256, EC 3.5.1.2, 6.3.5.5). Catalysed by carbamoyl-phosphate synthase large subunit: BJP34_26355; carbamoyl-phosphate synthase small subunit: BJP34_18000; phosphoribosylformylglycinamidine synthase subunit PurQ / glutaminase: BJP34_16655.
L-Glutamine => Carbamoyl phosphate. 2 ATP + L-Glutamine + HCO3- + H2O <=> 2 ADP + Orthophosphate + L-Glutamate + Carbamoyl phosphate (R00575, EC 6.3.5.5). Catalysed by carbamoyl-phosphate synthase large subunit: BJP34_26355; carbamoyl-phosphate synthase small subunit: BJP34_18000.
L-Glutamine => D-Glucosamine 6-phosphate. L-Glutamine + D-Fructose 6-phosphate <=> L-Glutamate + D-Glucosamine 6-phosphate (R00768, EC 2.6.1.16). Catalysed by glutamine---fructose-6-phosphate transaminase (isomerizing): BJP34_09365.
L-Glutamine => 5-Phosphoribosylamine. 5-Phosphoribosylamine + Diphosphate + L-Glutamate <=> L-Glutamine + 5-Phospho-alpha-D-ribose 1-diphosphate + H2O (R01072, EC 2.4.2.14). Catalysed by amidophosphoribosyltransferase: BJP34_06555.
Pyruvate => L-Alanine. L-Alanine + NAD+ + H2O <=> Pyruvate + Ammonia + NADH + H+ (R00396, EC 1.4.1.1). Catalysed by alanine dehydrogenase: BJP34_12590.
L-Alanine => Pyruvate. L-Alanine + Glyoxylate <=> Pyruvate + Glycine (R00369, EC 2.6.1.44). Catalysed by alanine-glyoxylate transaminase / serine-glyoxylate transaminase / serine-pyruvate transaminase: BJP34_21215.
L-Aspartate <=> Oxaloacetate. L-Aspartate + 2-Oxoglutarate <=> Oxaloacetate + L-Glutamate (R00355, EC 2.6.1.1). Catalysed by aspartate aminotransferase: BJP34_27585, BJP34_03735, BJP34_17950.
L-Aspartate => Oxaloacetate. L-Aspartate + H2O + Oxygen <=> Oxaloacetate + Ammonia + Hydrogen peroxide (R00357, EC 1.4.3.16). Catalysed by L-aspartate oxidase: BJP34_21235, BJP34_29370.
L-Asparagine => L-Aspartate. L-Asparagine + H2O <=> L-Aspartate + Ammonia (R00485, EC 3.5.1.1). Catalysed by L-asparaginase: BJP34_20670, BJP34_12570; L-asparaginase / beta-aspartyl-peptidase: BJP34_30160.
N-Acetyl-L-aspartate => L-Aspartate. N-Acetyl-L-aspartate + H2O <=> Acetate + L-Aspartate (R00488, EC 3.5.1.15). Catalysed by aspartoacylase: BJP34_20735.
L-Aspartate <=> D-Aspartate (R00491, EC 5.1.1.13). Catalysed by aspartate racemase: BJP34_13500.
L-Aspartate <=> L-Asparagine. ATP + L-Aspartate + L-Glutamine + H2O <=> AMP + Diphosphate + L-Asparagine + L-Glutamate (R00578, EC 6.3.5.4). Catalysed by asparagine synthase (glutamine-hydrolysing): BJP34_19830, BJP34_20015, BJP34_24090, BJP34_28875, BJP34_04210.
L-Aspartate => N6-(1,2-Dicarboxyethyl)-AMP. GTP + IMP + L-Aspartate <=> GDP + Orthophosphate + N6-(1,2-Dicarboxyethyl)-AMP (R01135, EC 6.3.4.4). Catalysed by adenylosuccinate synthase: BJP34_20400.
N6-(1,2-Dicarboxyethyl)-AMP => Fumarate. N6-(1,2-Dicarboxyethyl)-AMP <=> Fumarate + AMP (R01083, EC 4.3.2.2). Catalysed by adenylosuccinate lyase: BJP34_22325.
L-Aspartate => N-Carbamoyl-L-aspartate. Carbamoyl phosphate + L-Aspartate <=> Orthophosphate + N-Carbamoyl-L-aspartate (R01397, EC 2.1.3.2). Catalysed by aspartate carbamoyltransferase catalytic subunit: BJP34_29785.
L-Aspartate => N-(L-Arginino)succinate. ATP + L-Citrulline + L-Aspartate <=> AMP + Diphosphate + N-(L-Arginino)succinate (R01954, EC 6.3.4.5). Catalysed by argininosuccinate synthase: BJP34_08855.
N-(L-Arginino)succinate => Fumarate. N-(L-Arginino)succinate <=> Fumarate + L-Arginine (R01086, EC 4.3.2.1). Catalysed by argininosuccinate lyase: BJP34_24965.

Name of this pathway: Alanine, aspartate and glutamate metabolism - Moorena producens
KEGG pathway mpro00250
Class: Metabolism > Amino acid metabolism
